MapMan bin: RNA processing > mRNA silencing > miRNA pathway > pri-miRNA-DCL1 association factor (DAWDLE)
Species: Prasinoderma coloniale
Database: MapMan bin assignment (PLAZA 5.0)
Identifier: 16.9.2.2
Parent bin: RNA processing > mRNA silencing > miRNA pathway

Genes assigned to this bin (1):
- PRCOL_00003554
